myo-inositol biosynthesis

Organism: Zea mays Oh7B
Source: MaizeGDB_E2P2_Oh7B E2P2 pathway table (computationally predicted pathway/genome database)

Identifier: PWY-2301
Pathway class: Cyclitol Biosynthesis
Evidence in the reference record: computational

Summary (from the reference record of this pathway):
Inositol is the generic name for 1,2,3,4,5,6-cyclohexanehexol. Epimerization of the six hydroxyl groups results in nine stereoisomers. myo-Inositol is the physiologically most common tereoisomer and is abundantly (but not universally) distributed throughout much of the biological system. myo-Inositol is an essential polyol in eukaryotes, where its phospholipid derivative phosphatidylinositol (PI) is an important constituent of phospholipid membranes. PI is also cleaved by phospholipase C to generate inositol phosphate (IP) and diacyglycerol, both of which are central cell signalling molecules. In prokaryotes inositol is not as widely spread as in eukaryotes. While it is commonly found in archaebacteria, where its derivatives serve an important role in osmotic protection at high temperatures [PMID 12220406], it is absent (or present in very low amounts) from most eubacteria, with the exception of the Actinomycetales group, which includes the streptomycetes, corynebacteria and mycobacteria. In these organisms a phosphorylated inositol is an intermediate in the synthesis of a major thiol called mycothiol [PMID 11544359]. Mycothiol is important in maintaining the redox balance in the cell, in protection from oxidative stress, and in cysteine storage. In addition, the corynebacteria and mycobacteria produce several cell wall lipoglycans from PI. In these compounds the lipid moieties which are attached to the PI act as anchors in the cell envelope. PI-containing molecules have been shown to be essential for growth of the fast-growing species Mycobacterium smegmatis, as mutants lacking PI synthase are not viable [PMID 10889206]. In most other eubacteria inositol compounds (small soluble molecules or lipids) are undetected or represent very minor components. Earlier work found that various strains of Escherichia coli, Salmonella enterica enterica serovar Typhimurium and Pseudomonas sp. did not contain any PI [PMID 4552305, 844323]. Later work discovered readily measurable amounts of PI and PI synthase in Pseudomonas syringae, Pantoea agglomerans, and Ice+ strains of Escherichia coli (these are strains that promote ice-nucleation) [PMID 1848220]. However, phosphatidylinositol in these Escherichia coli strains represents less than 0.01% of total phospholipid in the cells [PMID 1848220]. In all myo-inositol-producing organisms studied to date myo-inositol is produced via dephosphorylation of L-myo-inositol 1-phosphate, which is generated from glucose 6-phosphate in a rate-limiting step by L-myo-inositol 1-phosphate synthase (MIPS).

Reactions in order:
1. D-glucopyranose 6-phosphate => 1D-myo-inositol 3-monophosphate (EC 5.5.1.4; MYO-INOSITOL-1-PHOSPHATE-SYNTHASE-RXN)
   enzyme: inositol-3-phosphate synthase, encoded by Zm00038ab008720, Zm00038ab028780, Zm00038ab082940, Zm00038ab201970, Zm00038ab228120, Zm00038ab282870, Zm00038ab343940, Zm00038ab383830, Zm00038ab417780
2. 1D-myo-inositol 3-monophosphate + H2O => myo-inositol + phosphate (EC 3.1.3.25; MYO-INOSITOL-1OR-4-MONOPHOSPHATASE-RXN)
   enzyme: inositol-phosphate phosphatase, encoded by Zm00038ab050860, Zm00038ab210790, Zm00038ab341030

Genes (12): Zm00038ab008720, Zm00038ab028780, Zm00038ab082940, Zm00038ab201970, Zm00038ab228120, Zm00038ab282870, Zm00038ab343940, Zm00038ab383830, Zm00038ab417780, Zm00038ab050860, Zm00038ab210790, Zm00038ab341030
